L-lysine degradation via saccharopine pathway in Vibrio thalassae

Class: Amino-acid degradation. Proteins placed by automatic annotation (unreviewed entries).

Sub-pathway: glutaryl-CoA from L-lysine
Step 6 of 6: dihydrolipoyllysine-residue succinyltransferase (EC 2.3.1.61). Genes: sucB (VTH8203_00927, A0A240EFJ5)
  N(6)-[(R)-dihydrolipoyl]-L-lysyl-[protein] + succinyl-CoA = N(6)-[(R)-S(8)-succinyldihydrolipoyl]-L-lysyl-[protein] + CoA [RHEA:15213]
